Organism: Rattus norvegicus (translated from human by orthology)
Evidence: text mining, prediction, high-throughput screens or automatic expansion of pathway diagrams; not curated as such by hand

Text-mined or predicted regulation:
Transcription factors without a cited paper, each regulates transcription of [this gene product]: A0A8I5ZMQ8, Egr1, Esr1, Gata3, Hnf4a, Mitf [PAZAR, DoRothEA confidence D]; E2f2, Etv4, Jun, Nfkb1 [RegNetwork, TRED, DoRothEA confidence D]; Ep300, Suz12 [ENCODE-distal]

Target: Oas2
Identifier: M0RBB5